Organism: Lasiodiplodia theobromae. Proteins placed by automatic annotation (unreviewed entries).

Sub-pathway: AMP from IMP
Step 1 of 2: adenylosuccinate synthase (EC 6.3.4.4). Genes: DBV05_g10729 (A0A5N5CZ14)
  IMP + L-aspartate + GTP = N(6)-(1,2-dicarboxyethyl)-AMP + GDP + phosphate + 2 H(+) [RHEA:15753]
Step 2 of 2: adenylosuccinate lyase (EC 4.3.2.2). Genes: ADE13 (DBV05_g180, A0A5N5DST0)
  N(6)-(1,2-dicarboxyethyl)-AMP = fumarate + AMP [RHEA:16853]
  (2S)-2-[5-amino-1-(5-phospho-beta-D-ribosyl)imidazole-4-carboxamido]succinate = 5-amino-1-(5-phospho-beta-D-ribosyl)imidazole-4-carboxamide + fumarate [RHEA:23920]

Pathway: AMP biosynthesis via de novo pathway (purine metabolism) in Lasiodiplodia theobromae.
